Pyrimidine salvage in Lachnoanaerobaculum umeaense DSM 23576

Genome GCF_003589745.1 (Clostridia); 7 of 11 orthologous groups present.

- Cdd, Cytidine deaminase (COG0295; EC 3.5.4.5): D4A81_RS06790 (WP_111524214.1, 136 aa)
  (1) cytidine + H2O + H(+) = uridine + NH4(+). (2) 2'-deoxycytidine + H2O + H(+) = 2'-deoxyuridine + NH4(+)
- SsnA, Cytosine deaminase (COG0402; EC 3.5.4.1): D4A81_RS03225 (WP_111525203.1, 422 aa), D4A81_RS10555 (WP_111524902.1, 447 aa)
  cytosine + H2O + H(+) = uracil + NH4(+)
- Upp, Uracil phosphoribosyltransferase (COG0035; EC 2.4.2.9): D4A81_RS06130 (WP_111525948.1, 209 aa)
  UMP + diphosphate = 5-phospho-alpha-D-ribose 1-diphosphate + uracil
- Udk, Uridine kinase (COG0572; EC 2.7.1.48): D4A81_RS07430 (WP_111524546.1, 544 aa)
  (1) uridine + ATP = UMP + ADP + H(+). (2) cytidine + ATP = CMP + ADP + H(+)
- NrdB, Ribonucleotide reductase beta subunit (COG0208; EC 1.17.4.1): D4A81_RS00475 (WP_111524402.1, 344 aa)
  a 2'-deoxyribonucleoside 5'-diphosphate + [thioredoxin]-disulfide + H2O = a ribonucleoside 5'-diphosphate + [thioredoxin]-dithiol
- NrdA, Ribonucleotide reductase alpha subunit (COG0209; EC 1.17.4.1): D4A81_RS00480 (WP_111524403.1, 755 aa)
  a 2'-deoxyribonucleoside 5'-diphosphate + [thioredoxin]-disulfide + H2O = a ribonucleoside 5'-diphosphate + [thioredoxin]-dithiol
- Udp, Uridine phosphorylase (COG2820; EC 2.4.2.3): D4A81_RS07655 (WP_111524678.1, 257 aa)
  uridine + phosphate = alpha-D-ribose 1-phosphate + uracil
Not found in this genome: PyrR (COG2065), DeoA (COG0213), Tdk (COG1435), URH1 (COG1957)
